Organism: Anaerotruncus colihominis DSM 17241. Proteins placed by automatic annotation (unreviewed entries).

Sub-pathway: 4-methyl-5-(2-phosphoethyl)-thiazole from 5-(2-hydroxyethyl)-4-methylthiazole
Step 1 of 1: hydroxyethylthiazole kinase (EC 2.7.1.50). Genes: thiM (ANACOL_01681, B0PAB2)
  5-(2-hydroxyethyl)-4-methylthiazole + ATP = 4-methyl-5-(2-phosphooxyethyl)-thiazole + ADP + H(+) [RHEA:24212]

Sub-pathway: thiamine phosphate from 4-amino-2-methyl-5-diphosphomethylpyrimidine and 4-methyl-5-(2-phosphoethyl)-thiazole
Step 1 of 1: thiamine phosphate synthase (EC 2.5.1.3). Genes: thiE (ANACOL_01682, B0PAB3)
  4-methyl-5-(2-phosphooxyethyl)-thiazole + 4-amino-2-methyl-5-(diphosphooxymethyl)pyrimidine + H(+) = thiamine phosphate + diphosphate [RHEA:22328]
  2-(2-carboxy-4-methylthiazol-5-yl)ethyl phosphate + 4-amino-2-methyl-5-(diphosphooxymethyl)pyrimidine + 2 H(+) = thiamine phosphate + CO2 + diphosphate [RHEA:47848]
  2-[(2R,5Z)-2-carboxy-4-methylthiazol-5(2H)-ylidene]ethyl phosphate + 4-amino-2-methyl-5-(diphosphooxymethyl)pyrimidine + 2 H(+) = thiamine phosphate + CO2 + diphosphate [RHEA:47844]

Not placed at a step:
Member: tRNA uracil 4-sulfurtransferase (EC 2.8.1.4). Genes: thiI (ANACOL_03767, B0PG35)
  [ThiI sulfur-carrier protein]-S-sulfanyl-L-cysteine + a uridine in tRNA + 2 reduced [2Fe-2S]-[ferredoxin] + ATP + H(+) = [ThiI sulfur-carrier protein]-L-cysteine + a 4-thiouridine in tRNA + 2 oxidized [2Fe-2S]-[ferredoxin] + AMP + diphosphate [RHEA:24176]
  [ThiS sulfur-carrier protein]-C-terminal Gly-Gly-AMP + S-sulfanyl-L-cysteinyl-[cysteine desulfurase] + AH2 = [ThiS sulfur-carrier protein]-C-terminal-Gly-aminoethanethioate + L-cysteinyl-[cysteine desulfurase] + A + AMP + 2 H(+) [RHEA:43340]
Member: phosphomethylpyrimidine synthase (EC 4.1.99.17). Genes: thiC (ANACOL_00370, B0P6J3)
  5-amino-1-(5-phospho-beta-D-ribosyl)imidazole + S-adenosyl-L-methionine = 4-amino-2-methyl-5-(phosphooxymethyl)pyrimidine + CO + 5'-deoxyadenosine + formate + L-methionine + 3 H(+) [RHEA:24840]

Pathway: thiamine diphosphate biosynthesis (cofactor biosynthesis) in Anaerotruncus colihominis DSM 17241.
